Organism: Symbiodinium pilosum. Proteins placed by automatic annotation (unreviewed entries).

Member: phosphoribulokinase (EC 2.7.1.19). Genes: SPIL2461_LOCUS15290 (A0A812U9U8), SPIL2461_LOCUS15291 (A0A812UF75), SPIL2461_LOCUS18071 (A0A812W586)
  D-ribulose 5-phosphate + ATP = D-ribulose 1,5-bisphosphate + ADP + H(+) [RHEA:19365]

Pathway: Calvin cycle (carbohydrate biosynthesis) in Symbiodinium pilosum.
